Cellular respiration > tricarboxylic acid cycle > isocitrate dehydrogenase heterodimer > catalytic component
Carpinus fangiana, MapMan bin assignment (PLAZA 5.0)

Identifier: 2.3.3.1
Parent bin: Cellular respiration > tricarboxylic acid cycle > isocitrate dehydrogenase heterodimer

Genes assigned to this bin (1):
- Cfa017575
